# Monobactam biosynthesis - Antarcticirhabdus aurantiaca
KEGG pathway jav00261
Organism: Antarcticirhabdus aurantiaca (Prokaryotes > Bacteria > Alphaproteobacteria > Antarcticirhabdus)
Derived from the reference map by orthology, which does not show that the pathway is active here.
Class: Metabolism > Biosynthesis of other secondary metabolites

Reactions
L-Aspartate => 4-Phospho-L-aspartate. ATP + L-Aspartate <=> ADP + 4-Phospho-L-aspartate (R00480, EC 2.7.2.4). Catalysed by aspartate kinase: OXU80_05445.
Sulfate => Adenylyl sulfate. ATP + Sulfate <=> Diphosphate + Adenylyl sulfate (R00529, EC 2.7.7.4). Catalysed by sulfate adenylyltransferase subunit 1: cysN (OXU80_23365); sulfate adenylyltransferase subunit 2: cysD (OXU80_23360).
Pyruvate + L-Aspartate 4-semialdehyde => (2S,4S)-4-Hydroxy-2,3,4,5-tetrahydrodipicolinate. L-Aspartate 4-semialdehyde + Pyruvate <=> (2S,4S)-4-Hydroxy-2,3,4,5-tetrahydrodipicolinate + H2O (R10147, EC 4.3.3.7). Catalysed by 4-hydroxy-tetrahydrodipicolinate synthase: OXU80_03900, dapA (OXU80_17300), OXU80_20340, OXU80_20695.
(2S,4S)-4-Hydroxy-2,3,4,5-tetrahydrodipicolinate => 2,3,4,5-Tetrahydrodipicolinate. 2,3,4,5-Tetrahydrodipicolinate + NAD+ + H2O <=> (2S,4S)-4-Hydroxy-2,3,4,5-tetrahydrodipicolinate + NADH + H+ (R04198, EC 1.17.1.8). Catalysed by 4-hydroxy-tetrahydrodipicolinate reductase: dapB (OXU80_20490).
(2S,4S)-4-Hydroxy-2,3,4,5-tetrahydrodipicolinate => 2,3,4,5-Tetrahydrodipicolinate. 2,3,4,5-Tetrahydrodipicolinate + NADP+ + H2O <=> (2S,4S)-4-Hydroxy-2,3,4,5-tetrahydrodipicolinate + NADPH + H+ (R04199, EC 1.17.1.8). Catalysed by 4-hydroxy-tetrahydrodipicolinate reductase: dapB.

Other genes on the map
OXU80_03220: aspartate-semialdehyde dehydrogenase [K00133; EC 1.2.1.11]
